Mfsd6l
Organism: Mus musculus (translated from human by orthology)
Evidence: text mining, prediction, high-throughput screens or automatic expansion of pathway diagrams; not curated as such by hand
Identifier: Q8R3N2
Protein name: Major facilitator superfamily domain-containing protein 6-like

Text-mined or predicted regulation:
- Transcription factors without a cited paper, each regulates transcription of Mfsd6l: Cebpa, Ctcf, Fos [PAZAR, DoRothEA confidence D]; E2f1, E2f2 [RegNetwork, TRED, DoRothEA confidence D]; Foxa1 [ARACNe-GTEx, PAZAR, DoRothEA confidence D]